Organism: Eoetvoesiella caeni. Proteins placed by automatic annotation (unreviewed entries).

Sub-pathway: 5-oxo-4,5-dihydro-2-furylacetate from catechol
Step 1 of 3: catechol 1,2-dioxygenase (EC 1.13.11.1). Genes: DFR37_11393 (A0A366H2V2)
  catechol + O2 = cis,cis-muconate + 2 H(+) [RHEA:23852]
Step 3 of 3: muconolactone Delta-isomerase (EC 5.3.3.4). Genes: DFR37_11390 (A0A366H5T7)
  (S)-muconolactone = (4,5-dihydro-5-oxofuran-2-yl)-acetate [RHEA:12348]

Pathway: beta-ketoadipate pathway (aromatic compound metabolism) in Eoetvoesiella caeni.
